Oxylipin biosynthesis in Acer yangbiense

Class: Lipid metabolism. Proteins placed by automatic annotation (unreviewed entries).

Other members. Genes: EZV62_006778 (A0A5C7I7F5), EZV62_006780 (A0A5C7I8I7), EZV62_006779 (A0A5C7I8N9), EZV62_006777 (A0A5C7I9Y4), EZV62_006781 (A0A5C7IAT5), EZV62_003262 (A0A5C7IG81), EZV62_000589 (A0A5C7IRR0), EZV62_001766 (A0A5C7IV29), EZV62_001758 (A0A5C7IVS8), EZV62_001763 (A0A5C7IWC6), EZV62_001761 (A0A5C7IXA6)
